One subsystem of 67827.25 (emmamglass/ProbioticsAndWomensHealth), a genome-scale metabolic model of Citrobacter werkmanii: 3 reactions and 7 genes.
The model file names no subsystems; reactions are grouped by the subsystem or pathway that their identifiers have in BiGG, VMH, KEGG or MetaCyc, so a group may be only a fragment of its pathway.
Identifiers like chy:CHY_1350 are KEGG genes, often of other species, which seem to stand in for this genome's matching genes.

1. Acyl-Coa Oxidase, EC 1.3.3.6
   Hexanoyl-CoA + O2 -> H2O2 + (2E)-Hexenoyl-CoA  (cytosol)
   Genes: chy:CHY_1350 or cfd:CFNIH1_10830 or boz:DBV39_08730 or vim:GWK91_03020 or mmi:MMAR_4741 or src:M271_48980 or fnu:FN1424

2. Acyl-Coa Oxidase, EC 1.3.3.6
   O2 + Myristoyl-CoA -> H2O2 + (2E)-Tetradecenoyl-CoA  (cytosol)
   Genes: cfd:CFNIH1_10830 or boz:DBV39_08730 or vim:GWK91_03020 or mmi:MMAR_4741 or src:M271_48980

3. Acyl-Coa Oxidase, EC 1.3.3.6
   O2 + Palmitoyl-CoA -> H2O2 + (2E)-Hexadecenoyl-CoA  (cytosol)
   Genes: cfd:CFNIH1_10830 or boz:DBV39_08730 or vim:GWK91_03020 or mmi:MMAR_4741 or src:M271_48980

Subsystem: fatty acid beta-oxidation II (peroxisome)